# Fructose and mannose metabolism - Clostridium acetobutylicum EA 2018
KEGG pathway cay00051
Organism: Clostridium acetobutylicum EA 2018 (Prokaryotes > Bacteria > Clostridia > Clostridium)
Genes are placed on KEGG's reference pathway by orthology. The organism may not use every step.
Class: Metabolism > Carbohydrate metabolism

GDP-Man biosynthesis, Fru-6P => GDP-Man (module M01000, complete in this genome):
1) D-Fructose 6-phosphate <=> D-Mannose 6-phosphate. D-Mannose 6-phosphate <=> D-Fructose 6-phosphate (R00772, EC 5.3.1.8). Catalysed by mannose-6-phosphate isomerase: pmi (CEA_G2925).
2) D-Mannose 6-phosphate <=> D-Mannose 1-phosphate (R01818, EC 5.4.2.8). Catalysed by mannose-1-phosphate guanylyltransferase / phosphomannomutase: CEA_G2987.
3) D-Mannose 1-phosphate => GDP-mannose. GTP + D-Mannose 1-phosphate <=> Diphosphate + GDP-mannose (R00885, EC 2.7.7.13). Catalysed by mannose-1-phosphate guanylyltransferase: CEA_G2975, CEA_G3064, CEA_G3078; mannose-1-phosphate guanylyltransferase / phosphomannomutase: CEA_G2987.

GDP-L-Fuc biosynthesis, GDP-Man => GDP-L-Fuc (module M01016, complete in this genome):
1) GDP-mannose => GDP-4-dehydro-6-deoxy-D-mannose. GDP-mannose <=> GDP-4-dehydro-6-deoxy-D-mannose + H2O (R00888, EC 4.2.1.47). Catalysed by GDPmannose 4,6-dehydratase: CEA_G2194.
2) GDP-4-dehydro-6-deoxy-D-mannose => GDP-L-fucose. GDP-L-fucose + NADP+ <=> GDP-4-dehydro-6-deoxy-D-mannose + NADPH + H+ (R05692, EC 1.1.1.271). Catalysed by GDP-L-fucose synthase: CEA_G2193.

Further reactions:
  D-Fructose => D-Fructose 6-phosphate. ATP + D-Fructose <=> ADP + D-Fructose 6-phosphate (R00760, EC 2.7.1.4). Catalysed by fructokinase: CEA_G0435, CEA_G1538.
  D-Fructose 6-phosphate => D-Fructose 1,6-bisphosphate. ATP + D-Fructose 6-phosphate <=> ADP + D-Fructose 1,6-bisphosphate (R00756, EC 2.7.1.11). Catalysed by 6-phosphofructokinase 1: pfkA (CEA_G0528).
  D-Fructose 1,6-bisphosphate => D-Fructose 6-phosphate. D-Fructose 1,6-bisphosphate + H2O <=> D-Fructose 6-phosphate + Orthophosphate (R00762, EC 3.1.3.11). Catalysed by fructose-1,6-bisphosphatase II: glpX (CEA_G1099); fructose-1,6-bisphosphatase III: CEA_G1587.
  D-Fructose 1,6-bisphosphate <=> D-Glyceraldehyde 3-phosphate. D-Fructose 1,6-bisphosphate <=> Glycerone phosphate + D-Glyceraldehyde 3-phosphate (R01068, EC 4.1.2.13). Catalysed by fructose-bisphosphate aldolase, class I: alf (CEA_P0063); fructose-bisphosphate aldolase, class II: CEA_G0838.
  D-Glyceraldehyde 3-phosphate <=> Glycerone phosphate (R01015, EC 5.3.1.1). Catalysed by triosephosphate isomerase (TIM): tpiA (CEA_G0722).
  D-Fructose 1-phosphate <=> Glycerone phosphate + D-Glyceraldehyde (R02568, EC 4.1.2.13). Catalysed by fructose-bisphosphate aldolase, class I: alf; fructose-bisphosphate aldolase, class II: CEA_G0838.
  D-Fructose 1-phosphate => D-Fructose 1,6-bisphosphate. ATP + D-Fructose 1-phosphate <=> ADP + D-Fructose 1,6-bisphosphate (R13203, EC 2.7.1.56). Catalysed by 1-phosphofructokinase: fruB (CEA_G0237).
  D-Fructose => D-Fructose 1-phosphate. Protein N(pi)-phospho-L-histidine + D-Fructose <=> Protein histidine + D-Fructose 1-phosphate (R03232, EC 2.7.1.202). Catalysed by fructose PTS system EIIBC or EIIC component: CEA_G0239.
  D-Mannose => D-Mannose 6-phosphate. Protein N(pi)-phospho-L-histidine + D-Mannose <=> Protein histidine + D-Mannose 6-phosphate (R02630, EC 2.7.1.191). Catalysed by mannose PTS system EIIAB component: ptna (CEA_P0065); mannose PTS system EIIC component: manY (CEA_P0066); mannose PTS system EIID component: CEA_P0067.
  1,4-beta-D-Mannan => D-Mannose. 1,4-beta-D-Mannan + (n-1) H2O <=> n D-Mannose (R01332, EC 3.2.1.78). Catalysed by mannan endo-1,4-beta-mannosidase: manB (CEA_G0343).
  Fructan => D-Fructose. Fructan(n+1) + H2O <=> D-Fructose + Fructan(n) (R00879, EC 3.2.1.80). Catalysed by fructan beta-fructosidase: CEA_G1478.
  D-Allose 6-phosphate <=> D-Allulose 6-phosphate (R09030, EC 5.3.1.6). Catalysed by ribose 5-phosphate isomerase B: CEA_G0737.
  D-Mannitol 1-phosphate <=> D-Fructose 6-phosphate. D-Mannitol 1-phosphate + NAD+ <=> D-Fructose 6-phosphate + NADH + H+ (R00758, EC 1.1.1.17). Catalysed by mannitol-1-phosphate 5-dehydrogenase: mtlD (CEA_G0160).
  Mannitol => D-Mannitol 1-phosphate. Protein N(pi)-phospho-L-histidine + Mannitol <=> Protein histidine + D-Mannitol 1-phosphate (R02704, EC 2.7.1.197). Catalysed by mannitol PTS system EIIA component: mltF (CEA_G0159); mannitol PTS system EIICBA or EIICB component: mtlA (CEA_G0157).

Other genes on the map:
  CEA_G2887: ribose-5-phosphate isomerase

Modules complete in this genome:
  GDP-L-Fuc biosynthesis, GDP-Man => GDP-L-Fuc (M01016)
  GDP-Man biosynthesis, Fru-6P => GDP-Man (M01000)
